alpha-Linolenic acid metabolism - Proteus vulgaris
KEGG pathway pvg00592
Organism: Proteus vulgaris (Prokaryotes > Bacteria > Enterobacteria > Proteus)
The steps and any description are KEGG's general ones. This genome's genes are matched to them by orthology.
Class: Metabolism > Lipid metabolism

Reactions
- 3-Oxo-OPC8-CoA => OPC6-CoA. OPC6-CoA + Acetyl-CoA <=> CoA + 3-Oxo-OPC8-CoA (R07891, EC 2.3.1.16). Catalysed by acetyl-CoA acyltransferase: CRN77_09870, CRN77_02065.
- 3-Oxo-OPC6-CoA => OPC4-CoA. OPC4-CoA + Acetyl-CoA <=> CoA + 3-Oxo-OPC6-CoA (R07895, EC 2.3.1.16). Catalysed by acetyl-CoA acyltransferase: CRN77_09870, CRN77_02065.
- 3-Oxo-OPC4-CoA => (+)-7-Isojasmonic acid CoA. (+)-7-Isojasmonic acid CoA + Acetyl-CoA <=> CoA + 3-Oxo-OPC4-CoA (R07899, EC 2.3.1.16). Catalysed by acetyl-CoA acyltransferase: CRN77_09870, CRN77_02065.
- Phosphatidylcholine => (9Z,12Z,15Z)-Octadecatrienoic acid. Phosphatidylcholine + H2O <=> 1-Acyl-sn-glycero-3-phosphocholine + (9Z,12Z,15Z)-Octadecatrienoic acid (R07859, EC 3.1.1.4). Catalysed by phospholipase A1/A2: CRN77_02910.
- Phosphatidylcholine => (9Z,12Z,15Z)-Octadecatrienoic acid. Phosphatidylcholine + H2O <=> 2-Acyl-sn-glycero-3-phosphocholine + (9Z,12Z,15Z)-Octadecatrienoic acid (R07860, EC 3.1.1.32). Catalysed by phospholipase A1/A2: CRN77_02910.
